Organism: Blastococcus saxobsidens DD2. Proteins placed by automatic annotation (unreviewed entries).

Member: UDP-glucose 4-epimerase (EC 5.1.3.2). Genes: galE (BLASA_4205, H6RLV1)
  UDP-alpha-D-glucose = UDP-alpha-D-galactose [RHEA:22168]

Pathway: galactose metabolism (carbohydrate metabolism) in Blastococcus saxobsidens DD2.
